# Protein modification > phosphorylation > protein kinase (SCY1)

Organism: Zea mays
Source: MapMan bin assignment (PLAZA 5.0)

Genes assigned to this bin (2):
- LOC100194347 (uncharacterized LOC100194347)
- LOC103651607 (SCY1-like protein 2)

Identifier: 18.4.15
Parent bin: Protein modification > phosphorylation
